A KEGG organism pathway
Organism: Herbaspirillum sp. meg3 (Prokaryotes > Bacteria > Betaproteobacteria > Herbaspirillum)
Projected from a reference pathway through KEGG orthologs, so not all of it need apply to this organism.

[Reactions]
* Taurine => Sulfoacetaldehyde. Taurine + H2O + 2 Ferricytochrome c <=> Sulfoacetaldehyde + Ammonia + 2 Ferrocytochrome c + 2 H+ (R01685, EC 1.4.2.-). Catalysed by taurine dehydrogenase small subunit: hmeg3_23370; taurine dehydrogenase large subunit: hmeg3_23365.
* Taurine => 5-L-Glutamyl-taurine. (5-L-Glutamyl)-peptide + Taurine <=> Peptide + 5-L-Glutamyl-taurine (R01687, EC 2.3.2.2). Catalysed by gamma-glutamyltranspeptidase / glutathione hydrolase: ggt (hmeg3_05090), hmeg3_24445.

[Compounds on the reference map, across all species]
Pyruvate; Acetyl-CoA; L-Glutamate; 2-Oxoglutarate; Acetate; L-Alanine; Acetaldehyde; Sulfite; L-Cysteine; Acetyl phosphate; Taurine; L-Cysteate; Hypotaurine; Sulfoacetaldehyde; 3-Sulfino-L-alanine; Cysteamine; Taurocyamine; N-Phosphotaurocyamine; Taurocholate; 2-Hydroxyethanesulfonate; 5-L-Glutamyl-taurine; Aminoacetaldehyde; Sulfoacetate; Sulfoacetyl-CoA

This pathway is Taurine and hypotaurine metabolism - Herbaspirillum sp. meg3.
KEGG pathway hee00430
Class: Metabolism > Metabolism of other amino acids

[Related pathways]
* Cysteine and methionine metabolism; Cyanoamino acid metabolism; Glutathione metabolism; Pyruvate metabolism; Sulfur metabolism
